Organism: Bacteroides sp. 1_1_30
Category: Metabolite Pathway / Metabolic
Propagated by homology from SMP0002076

## Summary
Most bacteria, including Escherichia coli, are composed of murein which protects and stabilizes the cell wall. Over half of the murein is broken down by Escherichia coli and recycled for the next generation. The main muropeptide is GlcNAc-anhydro-N-acetylmuramic acid (anhMurNAc)-l-Ala-γ-d-Glu-meso-Dap-d-Ala which enters the cytoplasm by AmpG protein. The peptide is then released from the muropeptide. 1,6-Anhydro-N-acetylmuramic acid (anhMurNAc) is recycled by its conversion to N-acetylglucosamine-phosphate (GlcNAc-P). The sugar is phosphorylated by anhydro-N-acetylmuramic acid kinase (AnmK) to produce MurNAc-P. Etherase cleaves MurNAc-P to produce N-acetyl-D-glucosamine 6-phosphate. The product can undergo further degradation or be recycled into peptidoglycan monomers. The pathway's final product is a peptidoglycan biosynthesis precursor, UDP-N-acetyl-α-D-muramate. The enzyme muropeptide ligase (mpl), attaches the recovered Ala-Glu-DAP tripeptide to the precursor UDP-N-acetyl-α-D-muramate to return to the peptide to the peptidoglycan biosynthetic pathway to synthesize the cell wall.

## Proteins
D,D-heptose 1,7-bisphosphate phosphatase; N-acetylmuramic acid 6-phosphate etherase; N-acetylglucosamine-6-phosphate deacetylase; Phosphoglucosamine mutase

## Genes in the diagram
HMPREF0127_00081

## Compounds and other labels in the diagram
1,6-anhydro-N-acetyl-β-muramate; Acetic acid; Acetyl-CoA; Adenosine diphosphate; Adenosine triphosphate; Coenzyme A; D-glucosamine 6-phosphate; D-Lactic acid; diphosphate; GlcNAc-1,6-anhMurNAc-L-Ala-?-D-Glu-DAP-D-Ala; Glucosamine-1P; Hydrogen Ion; L-Ala-γ-D-Glu-DAP-D-Ala; Lipopolysaccharide; N-Acetyl-D-glucosamine; N-Acetyl-D-Glucosamine 6-Phosphate; N-Acetyl-glucosamine 1-phosphate; N-acetyl-β-D-glucosamine(anhydrous)-N-acetylmuramate; N-Acetylmuramate 6-phosphate; Protein; Uridine diphosphate-N-acetylglucosamine; Uridine triphosphate; Water

## Reactions among these elements
1. N-Acetylmuramate 6-phosphate + Water <=> N-Acetyl-D-Glucosamine 6-Phosphate + D-Lactic acid; catalyst: N-acetylmuramic acid 6-phosphate etherase
2. N-Acetyl-D-Glucosamine 6-Phosphate + Water => D-glucosamine 6-phosphate + Acetic acid; catalyst: N-acetylglucosamine-6-phosphate deacetylase
3. D-glucosamine 6-phosphate <=> Glucosamine-1P; catalyst: phosphoglucosamine mutase

Pathway: 1,6-Anhydro-N-acetylmuramic Acid Recycling (SMP0477615, PW499192)